Carbohydrate metabolism > sucrose metabolism > triose-phosphate translocation > triose phosphate:phosphate translocator
Cardamine hirsuta, MapMan bin assignment (PLAZA 5.0)

Identifier: 3.1.1.1
Parent bin: Carbohydrate metabolism > sucrose metabolism > triose-phosphate translocation

Genes assigned to this bin (1):
- CARHR175740
